TCA cycle in Candidatus Velamenicoccus archaeovorus LiM

Genome GCF_004102945.1 (Other_Bacteria); 4 of 16 orthologous groups present.

- LeuB, Isocitrate dehydrogenase (COG0473; EC 1.1.1.42): BU251_RS03200 (WP_128699458.1, 362 aa), BU251_RS05290 (WP_128699925.1, 349 aa)
- TtdA, Fumarate hydratase class I, N-terminal domain (COG1951; EC 4.2.1.2): BU251_RS01590 (WP_128699157.1, 279 aa)
- FumA, Fumarate hydratase class I, C-terminal domain (COG1838; EC 4.2.1.2): BU251_RS01595 (WP_128699158.1, 180 aa)
- Mdh, Malate dehydrogenase (COG0039; EC 1.1.1.37): BU251_RS03205 (WP_128699459.1, 307 aa)
Not found in this genome: GltA (COG0372), AcnA (COG1048), AcnB (COG1049), Icd (COG0538), IcdM (COG2838), SucA (COG0567), SucD (COG0074), SucC (COG0045), SdhA (COG1053), SdhB/FrdB (COG0479), FumC (COG0114), AllD (COG2055)
